A KEGG organism pathway
Organism: Candidatus Sarcina troglodytae (Prokaryotes > Bacteria > Clostridia > Sarcina)
The steps and any description are KEGG's general ones. This genome's genes are matched to them by orthology.

Reaction sequence 1 (genes listed for only part of it):
Step 1: Sulfur-carrier protein => Adenylyl-[sulfur-carrier protein]. Sulfur-carrier protein + ATP <=> Adenylyl-[sulfur-carrier protein] + Diphosphate (R07459, EC 2.7.7.73). Catalysed by sulfur carrier protein ThiS adenylyltransferase: thiF (HH195_05675).
Step 2: Adenylyl-[sulfur-carrier protein] => Thiocarboxy-[sulfur-carrier protein]. [Enzyme]-S-sulfanylcysteine + Adenylyl-[sulfur-carrier protein] + Reduced acceptor <=> AMP + Thiocarboxy-[sulfur-carrier protein] + [Enzyme]-cysteine + Acceptor (R07461, EC 2.8.1.4). Catalysed by tRNA uracil 4-sulfurtransferase: thiI (HH195_06500).
Step 3: New starting compound: L-Tyrosine => Iminoglycine. L-Tyrosine + S-Adenosyl-L-methionine + Reduced acceptor <=> Iminoglycine + 4-Cresol + 5'-Deoxyadenosine + L-Methionine + Acceptor (R10246, EC 4.1.99.19). Catalysed by 2-iminoacetate synthase: thiH (HH195_05665), hydG (HH195_05695).
Step 4: 1-Deoxy-D-xylulose 5-phosphate + Iminoglycine + Thiocarboxy-[sulfur-carrier protein] => 2-[(2R,5Z)-2-Carboxy-4-methylthiazol-5(2H)-ylidene]ethyl phosphate. 1-Deoxy-D-xylulose 5-phosphate + Iminoglycine + Thiocarboxy-[sulfur-carrier protein] <=> 2-[(2R,5Z)-2-Carboxy-4-methylthiazol-5(2H)-ylidene]ethyl phosphate + Sulfur-carrier protein + 2 H2O (R10247, EC 2.8.1.10). Catalysed by thiazole synthase: HH195_05670.
Step 5: 2-[(2R,5Z)-2-Carboxy-4-methylthiazol-5(2H)-ylidene]ethyl phosphate => 2-(2-Carboxy-4-methylthiazol-5-yl)ethyl phosphate. Reaction R09977. No gene is listed for this step.
Step 6: New starting compound: Aminoimidazole ribotide => 4-Amino-2-methyl-5-(phosphooxymethyl)pyrimidine. Aminoimidazole ribotide + S-Adenosyl-L-methionine <=> 4-Amino-2-methyl-5-(phosphooxymethyl)pyrimidine + 5'-Deoxyadenosine + L-Methionine + Formate + CO (R03472, EC 4.1.99.17). Catalysed by phosphomethylpyrimidine synthase: thiC (HH195_05655).
Step 7: 4-Amino-2-methyl-5-(phosphooxymethyl)pyrimidine => 4-Amino-5-hydroxymethyl-2-methylpyrimidine diphosphate. ATP + 4-Amino-2-methyl-5-(phosphooxymethyl)pyrimidine <=> ADP + 4-Amino-5-hydroxymethyl-2-methylpyrimidine diphosphate (R04509, EC 2.7.4.7). Catalysed by hydroxymethylpyrimidine/phosphomethylpyrimidine kinase: thiD (HH195_05650).
Step 8: 4-Amino-5-hydroxymethyl-2-methylpyrimidine diphosphate + 2-(2-Carboxy-4-methylthiazol-5-yl)ethyl phosphate => Thiamin monophosphate. Reaction R10712. No gene is listed for this step.
Step 9: Thiamin monophosphate => Thiamin diphosphate. Reaction R00617. No gene is listed for this step.

Further reactions:
Thiamin monophosphate => Thiamine. Thiamin monophosphate + H2O <=> Thiamine + Orthophosphate (R02135, EC 3.1.3.100). Catalysed by ribosome biogenesis GTPase / thiamine phosphate phosphatase: rsgA (HH195_06975).
Thiamine => Thiamin diphosphate. ATP + Thiamine <=> AMP + Thiamin diphosphate (R00619, EC 2.7.6.2). Catalysed by thiamine pyrophosphokinase: HH195_06965.
4-Amino-5-hydroxymethyl-2-methylpyrimidine => 4-Amino-2-methyl-5-(phosphooxymethyl)pyrimidine. ATP + 4-Amino-5-hydroxymethyl-2-methylpyrimidine <=> ADP + 4-Amino-2-methyl-5-(phosphooxymethyl)pyrimidine (R03471, EC 2.7.1.49). Catalysed by hydroxymethylpyrimidine/phosphomethylpyrimidine kinase: thiD.
Thiamin diphosphate => Thiamin monophosphate. Thiamin diphosphate + H2O <=> Thiamin monophosphate + Orthophosphate (R00615, EC 3.6.1.-). Catalysed by ribosome biogenesis GTPase / thiamine phosphate phosphatase: rsgA.
Thiamin diphosphate => Thiamin triphosphate. Thiamin diphosphate + ADP <=> Thiamin triphosphate + AMP (R11319, EC 2.7.4.3). Catalysed by adenylate kinase: HH195_09650.
D-Glyceraldehyde 3-phosphate + Pyruvate => 1-Deoxy-D-xylulose 5-phosphate. Pyruvate + D-Glyceraldehyde 3-phosphate <=> 1-Deoxy-D-xylulose 5-phosphate + CO2 (R05636, EC 2.2.1.7). Catalysed by 1-deoxy-D-xylulose-5-phosphate synthase: HH195_02405, HH195_05055, HH195_07300.
[Enzyme]-cysteine + L-Cysteine => [Enzyme]-S-sulfanylcysteine. [Enzyme]-cysteine + L-Cysteine <=> [Enzyme]-S-sulfanylcysteine + L-Alanine (R07460, EC 2.8.1.7). Catalysed by cysteine desulfurase: HH195_06505, nifS (HH195_07210).

This pathway is Thiamine metabolism - Candidatus Sarcina troglodytae.
KEGG pathway sarj00730
Class: Metabolism > Metabolism of cofactors and vitamins
